5-phospho-alpha-D-ribose 1-diphosphate biosynthesis in Eptatretus burgeri

Class: Metabolic intermediate biosynthesis. Proteins placed by automatic annotation (unreviewed entries).

Other members. Genes: ENSEBUG00000001393.1 (A0A8C4N5G8)
